OGLUM07G06400 targets (part 7 of 7)
Oryza glumaepatula, PlantRegMap

Method: promoter scan with the factor's binding motif, no further support

Genes with the motif in their promoter, continued:
OGLUM04G30510, OGLUM01G32140, OGLUM12G12490, OGLUM02G04600, OGLUM06G21620, OGLUM02G06530, OGLUM12G14920, OGLUM03G16680, OGLUM11G12090, OGLUM04G30200, OGLUM03G04130, OGLUM01G49380, OGLUM02G04690, OGLUM10G17580, OGLUM04G15410, OGLUM05G03440, OGLUM07G24120, OGLUM10G04010, OGLUM03G35620, OGLUM05G14890, OGLUM07G21720, OGLUM08G21300, OGLUM04G16610, OGLUM05G06990, OGLUM03G24150,
OGLUM05G01270, OGLUM03G26250, OGLUM01G41390, OGLUM08G13220, OGLUM06G06470, OGLUM04G27040, OGLUM04G07410, OGLUM03G00800, OGLUM04G24680, OGLUM06G09210, OGLUM04G17230, OGLUM09G17690, OGLUM05G03990, OGLUM02G34870, OGLUM06G06770, OGLUM05G20170, OGLUM05G26770, OGLUM05G00920, OGLUM02G29540, OGLUM08G13560, OGLUM01G11430, OGLUM01G06470, OGLUM07G09480, OGLUM05G08120, OGLUM04G15570,
OGLUM09G04620, OGLUM01G08000, OGLUM11G19910, OGLUM12G15930, OGLUM05G25360, OGLUM08G03440, OGLUM08G11440, OGLUM04G29270, OGLUM04G16750, EPlOGLuG00000000391, OGLUM02G33220, OGLUM06G02100, OGLUM05G03220, OGLUM01G20900, OGLUM08G23790, OGLUM01G33460, OGLUM10G08550, OGLUM06G01120, OGLUM09G06200, OGLUM02G12350, OGLUM05G20950, OGLUM04G16170, OGLUM01G17780, OGLUM10G05540, OGLUM06G23180,
OGLUM07G00430, OGLUM01G13350, OGLUM05G02080, OGLUM02G22850, OGLUM12G21790, OGLUM02G17920, OGLUM05G14640, OGLUM03G10410, OGLUM12G21810, OGLUM07G02450, OGLUM03G23310, OGLUM10G03510, OGLUM08G01690, OGLUM03G13820, OGLUM09G06170, OGLUM02G25870, OGLUM09G14960, OGLUM06G08280, OGLUM08G01090, OGLUM11G22980, OGLUM02G07740, OGLUM03G39420, OGLUM10G11070, OGLUM06G09170, OGLUM08G12820,
OGLUM12G14330, OGLUM04G02670, OGLUM03G13860, OGLUM10G04700, OGLUM01G15920, OGLUM02G04850, OGLUM12G10700, OGLUM08G05780, OGLUM05G05960, OGLUM01G01690, OGLUM10G13080, OGLUM09G06020, OGLUM02G06740, OGLUM04G10990, OGLUM11G11650, OGLUM10G15940, OGLUM05G00300, EPlOGLuG00000002659, OGLUM10G02680, OGLUM09G10960, OGLUM06G24500, OGLUM03G16490, OGLUM04G16220, OGLUM09G09500, OGLUM07G09210,
OGLUM05G03150, OGLUM12G06040, OGLUM10G16580, OGLUM08G14540, OGLUM05G22730, OGLUM02G38660, OGLUM08G03760, OGLUM01G49550, OGLUM05G02370, OGLUM06G17230, OGLUM01G09330, OGLUM01G32150, OGLUM01G47440, OGLUM03G07920, OGLUM06G18490, OGLUM12G13100, OGLUM03G07470, OGLUM11G22130, OGLUM03G07240, OGLUM03G36530, OGLUM02G13890, OGLUM12G17690, OGLUM02G26500, OGLUM05G25030, EPlOGLuG00000000174,
OGLUM11G18340, OGLUM08G17070, OGLUM03G39170, OGLUM02G13210, OGLUM01G40520, OGLUM12G14370, OGLUM08G09840, OGLUM01G37630, OGLUM03G38540, OGLUM03G34410, OGLUM01G28340, OGLUM03G04000, OGLUM08G02570, OGLUM02G09830, EPlOGLuG00000003482, OGLUM02G07510, OGLUM03G04820, OGLUM02G35250, OGLUM08G16390, OGLUM07G02200, OGLUM08G04900, OGLUM03G04830, OGLUM11G14890, OGLUM02G38710, OGLUM12G07450,
OGLUM03G26230, OGLUM12G10240, OGLUM01G37290, OGLUM01G26320, OGLUM08G20040, OGLUM04G21510, OGLUM06G22970, OGLUM04G30530, OGLUM05G08050, OGLUM02G02610, OGLUM06G16110, OGLUM11G00450, OGLUM01G18480, OGLUM05G26240, OGLUM08G23490, OGLUM02G20480, OGLUM09G02580, OGLUM05G08160, OGLUM01G49900, OGLUM07G03730, OGLUM04G11880, OGLUM03G41080, OGLUM01G45580, OGLUM04G14520, OGLUM08G12890,
OGLUM08G04040, OGLUM07G13200, OGLUM02G38280, OGLUM03G07400, OGLUM01G29160, OGLUM05G13780, OGLUM05G14360, OGLUM12G20830, OGLUM06G24630, OGLUM01G37460, OGLUM01G28370, OGLUM01G23940, OGLUM03G20740, OGLUM03G00350, OGLUM01G40970, OGLUM11G09200, OGLUM11G00270, OGLUM06G07160, OGLUM03G20710, OGLUM03G04250, OGLUM08G05280, OGLUM05G23920, OGLUM07G02440, OGLUM04G13340, OGLUM03G26060,
OGLUM02G29270, OGLUM09G11420, OGLUM06G07600, OGLUM04G29060, OGLUM08G09160, OGLUM06G09480, OGLUM08G20940, OGLUM05G23510, OGLUM05G08950, OGLUM11G06380, OGLUM01G00430, OGLUM06G21680, OGLUM01G33200, OGLUM02G00310, EPlOGLuG00000000538, OGLUM06G24100, OGLUM06G21010, OGLUM01G00220, OGLUM06G25290, OGLUM10G08060, OGLUM06G15470, OGLUM02G04680, OGLUM02G30370, OGLUM02G27470, OGLUM02G17760,
OGLUM04G25840, OGLUM01G23910, OGLUM04G18860, OGLUM11G01420, OGLUM08G18230, OGLUM07G25560, OGLUM01G26560, OGLUM09G15630, OGLUM01G46710, OGLUM06G00040, OGLUM06G26330, OGLUM02G34180, OGLUM05G27350, OGLUM04G11210, OGLUM06G12720, OGLUM08G08610, OGLUM02G27810, OGLUM01G26780, OGLUM03G11850, OGLUM04G06770, OGLUM03G40750, OGLUM12G21430, OGLUM08G02160, OGLUM05G19330, OGLUM04G06410,
OGLUM01G40550, OGLUM03G41750, OGLUM01G42490, OGLUM02G04250, OGLUM10G17770, OGLUM02G36820, OGLUM01G27320, OGLUM11G07670, OGLUM09G19810, OGLUM12G18980, OGLUM04G18040, OGLUM02G04440, OGLUM09G10910, OGLUM06G23900, OGLUM06G17900, OGLUM04G19050, OGLUM03G27280, OGLUM04G13080, OGLUM02G23300, OGLUM02G11200, OGLUM08G19750, OGLUM05G18800, OGLUM03G34770, OGLUM08G00820, OGLUM10G06270,
OGLUM07G22620, OGLUM10G04180, OGLUM05G00290, OGLUM12G06110, OGLUM03G26180, OGLUM03G37540, OGLUM06G14920, OGLUM03G13090, OGLUM12G19590, OGLUM05G18350, OGLUM07G12950, OGLUM04G28460, OGLUM10G08460, OGLUM07G25870, OGLUM05G18290, OGLUM10G14960, OGLUM05G20380, OGLUM07G11650, OGLUM07G24140, OGLUM02G07440, OGLUM03G20180, OGLUM06G16140, OGLUM07G08720, OGLUM03G33640, OGLUM05G28980,
OGLUM01G26400, OGLUM07G24770, OGLUM09G01070, OGLUM02G05690, OGLUM07G04120, OGLUM04G17660, OGLUM06G24210, OGLUM08G20630, OGLUM02G17510, OGLUM01G22330, OGLUM01G39780, OGLUM01G32280, EPlOGLuG00000003188, OGLUM02G14600, OGLUM04G23970, OGLUM04G14760, OGLUM06G07130, OGLUM05G03260, EPlOGLuG00000003438, OGLUM09G17530, OGLUM05G12410, OGLUM02G27040, OGLUM08G06290, OGLUM07G06280, OGLUM05G16450,
OGLUM09G01810, OGLUM06G19770, OGLUM12G04370, OGLUM02G39690, OGLUM09G08080, OGLUM06G24760, OGLUM06G08770, OGLUM01G48430, OGLUM04G13050, OGLUM11G22820, EPlOGLuG00000003212, OGLUM09G16990, OGLUM05G06380, OGLUM01G30920, OGLUM01G27630, OGLUM10G06560, OGLUM08G13110, OGLUM03G39440, OGLUM03G18130, OGLUM02G13790, OGLUM12G10490, OGLUM01G19210, OGLUM02G24720, OGLUM03G19490, OGLUM09G15320,
OGLUM02G09220, OGLUM10G18840, OGLUM07G23700, OGLUM03G22360, OGLUM08G24740, OGLUM12G07770, OGLUM08G19520, OGLUM03G25350, OGLUM03G02640, OGLUM10G10700, OGLUM09G12130, OGLUM09G07430, OGLUM01G24180, OGLUM05G06730, OGLUM02G21990, OGLUM09G02480, OGLUM12G12460, OGLUM03G33480, OGLUM06G18270, OGLUM02G08710, OGLUM05G12350, OGLUM09G11560, OGLUM01G43850, OGLUM08G03930, OGLUM10G19800,
OGLUM06G13030, OGLUM05G27120, OGLUM02G34690, OGLUM07G16730, OGLUM03G16690, OGLUM09G10680, OGLUM07G12730, OGLUM02G24260, OGLUM06G11150, OGLUM08G19300, OGLUM01G29570, OGLUM07G08470, OGLUM10G16790, OGLUM12G04350, OGLUM06G14900, OGLUM02G37700, OGLUM06G16390, OGLUM05G10320, OGLUM11G17230, OGLUM06G05730, OGLUM03G25360, OGLUM04G27990, OGLUM05G10600, OGLUM06G09200, EPlOGLuG00000000246,
OGLUM10G00260, OGLUM10G07510, OGLUM03G05300, OGLUM03G16270, OGLUM02G21190, OGLUM08G23940, OGLUM02G37110, OGLUM11G18540, OGLUM07G24240, OGLUM11G04090, OGLUM01G44830, OGLUM10G14150, OGLUM02G12590, OGLUM01G34890, OGLUM01G23170, OGLUM03G36580, OGLUM06G22060, OGLUM01G15660, OGLUM04G29850, OGLUM07G06840, OGLUM06G03730, OGLUM01G29210, OGLUM07G13810, EPlOGLuG00000000239, OGLUM09G20300,
OGLUM12G02070, OGLUM09G02640, OGLUM11G10190, OGLUM01G40670, OGLUM05G27770, OGLUM02G14380, OGLUM03G27410, OGLUM01G07400, OGLUM07G26760, OGLUM03G35350, OGLUM02G38840, OGLUM08G05150, OGLUM05G17610, OGLUM01G23610, OGLUM07G05570, OGLUM06G24560, OGLUM02G13440, OGLUM12G10220, OGLUM03G40490, OGLUM10G18270, OGLUM01G40900, OGLUM03G09570, OGLUM06G06580, OGLUM05G03820, OGLUM09G12990,
OGLUM04G00160, OGLUM01G37590, OGLUM02G04150, OGLUM08G19280, OGLUM12G04340, OGLUM10G14200, OGLUM08G07780, EPlOGLuG00000000962, OGLUM03G28250, OGLUM02G31450, OGLUM08G04800, OGLUM08G23850, OGLUM11G10280, OGLUM03G05410, OGLUM12G14840, OGLUM06G26800, OGLUM05G02120, EPlOGLuG00000000263, OGLUM05G02160, OGLUM05G14870, OGLUM01G36140, OGLUM11G17350, OGLUM02G07070, OGLUM11G02260, OGLUM06G08230,
OGLUM03G29270, OGLUM07G07710, OGLUM02G28020, OGLUM02G20680, OGLUM11G17580, OGLUM05G08310, OGLUM02G20070, OGLUM04G14850, OGLUM01G03380, OGLUM03G00020, OGLUM02G10050, OGLUM01G43070, OGLUM05G12600, OGLUM02G14970, OGLUM12G16980, OGLUM05G00750, OGLUM08G11530, OGLUM12G14520, OGLUM07G10780, OGLUM04G00470, OGLUM08G03220, OGLUM06G12610, EPlOGLuG00000002693, OGLUM03G28450, OGLUM04G25920,
OGLUM02G38590, OGLUM03G28710, OGLUM12G16730, OGLUM02G11300, OGLUM02G34660, OGLUM02G04400, OGLUM04G29890, OGLUM12G09690, OGLUM06G27250, OGLUM01G35290, OGLUM12G21440, OGLUM12G19560, OGLUM02G25900, OGLUM11G03960, OGLUM12G17810, OGLUM07G23230, OGLUM06G20670, OGLUM04G12950, OGLUM08G07740, OGLUM12G10250, OGLUM05G13110, OGLUM03G13280, OGLUM04G21140, OGLUM01G42200, OGLUM10G07590,
OGLUM02G16560, OGLUM04G12860, OGLUM02G17290, OGLUM08G20540, OGLUM08G25290, OGLUM11G06440, OGLUM02G30510, OGLUM07G04670, OGLUM09G15880, OGLUM01G11950, OGLUM01G23650, OGLUM05G26920, OGLUM05G24870, OGLUM05G18910, OGLUM03G14600, EPlOGLuG00000000521, OGLUM05G28080, OGLUM08G10760, OGLUM02G06100, OGLUM09G02960, OGLUM08G18020, OGLUM01G11990, OGLUM09G06010, OGLUM10G14450, OGLUM06G13420,
OGLUM07G06030, OGLUM01G36830, OGLUM04G15030, EPlOGLuG00000003214, OGLUM07G00280, OGLUM11G00380, OGLUM06G10300, OGLUM01G41680, OGLUM05G04580, OGLUM07G24790, OGLUM01G34520, OGLUM05G17770, OGLUM11G11030, OGLUM07G08400, OGLUM06G02270, OGLUM10G05930, OGLUM12G10140, OGLUM01G47830, OGLUM09G21020, OGLUM10G06480, OGLUM10G10530, OGLUM07G07970, OGLUM06G08180, OGLUM11G12780, OGLUM10G18570,
OGLUM06G22400, OGLUM11G11480, OGLUM07G07020, OGLUM01G33950, OGLUM10G10640, OGLUM02G02010, OGLUM02G36380, OGLUM05G16900, OGLUM08G17420, OGLUM03G36130, OGLUM01G39980, OGLUM08G02770, OGLUM08G07730, OGLUM12G17940, OGLUM08G25300, OGLUM03G39160, OGLUM07G10250, OGLUM11G05030, OGLUM03G34040, OGLUM04G02390, OGLUM12G11450, OGLUM11G21220, OGLUM08G06700, OGLUM01G00960, OGLUM05G16930,
OGLUM02G04890, OGLUM03G04980, OGLUM04G10900, OGLUM01G16080, OGLUM02G35410, OGLUM07G05720, OGLUM03G28220, OGLUM04G20940, OGLUM01G49640, OGLUM04G11980, OGLUM02G29420, OGLUM02G13630, OGLUM03G10840, OGLUM07G01770, OGLUM12G10970, OGLUM03G25260, OGLUM03G25390, OGLUM11G15260, OGLUM01G00550, OGLUM09G16320, OGLUM04G29460, OGLUM10G13690, OGLUM06G17750, OGLUM04G08720, OGLUM10G02720,
OGLUM01G49740, OGLUM06G22080, OGLUM03G16950, OGLUM02G10390, OGLUM01G46890, OGLUM01G39720, OGLUM05G10720, OGLUM03G05390, OGLUM09G09000, OGLUM03G02290, OGLUM02G14680, OGLUM03G25810, OGLUM04G13250, OGLUM04G16550, OGLUM03G38110, OGLUM06G14210, OGLUM10G19130, OGLUM01G39590, OGLUM01G47170, OGLUM04G25830, OGLUM03G00890, OGLUM02G23760, OGLUM06G23370, OGLUM06G00600, OGLUM02G26580,
OGLUM01G06810, OGLUM10G11520, OGLUM02G15890, OGLUM11G14600, OGLUM03G23610, OGLUM12G13260, OGLUM02G11650, OGLUM04G29250, OGLUM10G18080, OGLUM11G01260, OGLUM01G13570, OGLUM01G17350, OGLUM01G42790, OGLUM02G08630, OGLUM03G39110, OGLUM03G37620, OGLUM06G13700, OGLUM08G03830, OGLUM02G38020, OGLUM11G06990, OGLUM03G17980, OGLUM08G21130, OGLUM01G08850, OGLUM07G09310, OGLUM02G37840,
OGLUM05G02610, OGLUM08G15730, OGLUM08G12620, OGLUM07G14600, OGLUM12G00610, OGLUM12G04280, OGLUM01G41380, OGLUM03G20010, OGLUM01G10420, OGLUM04G17350, OGLUM08G15510, OGLUM01G13670, OGLUM08G14090, OGLUM01G11300, OGLUM03G27370, EPlOGLuG00000002519, EPlOGLuG00000000213, OGLUM04G07530, OGLUM01G48560, OGLUM12G10690, OGLUM05G29190, OGLUM07G20430, OGLUM02G39590, OGLUM04G30110, OGLUM04G25000,
OGLUM03G40540, OGLUM06G05470, OGLUM08G02690, OGLUM12G04630, OGLUM04G06900, OGLUM06G25640, OGLUM02G04480, OGLUM09G12060, OGLUM02G15060, OGLUM03G40830, OGLUM12G15080, OGLUM12G17110, OGLUM11G05070, OGLUM11G01980, OGLUM03G03330, OGLUM03G19040, OGLUM04G18150, OGLUM01G36160, OGLUM03G21160, OGLUM05G14140, OGLUM11G14390, OGLUM03G32120, OGLUM10G14720, OGLUM06G19150, OGLUM04G12620,
OGLUM12G19370, OGLUM11G19200, OGLUM07G12420, OGLUM12G03470, OGLUM10G15280, OGLUM02G37920, OGLUM10G16740, OGLUM06G26850, OGLUM11G13570, OGLUM07G04970, OGLUM09G14560, OGLUM01G15180, OGLUM04G08310, OGLUM09G17880, OGLUM09G07210, OGLUM04G11870, OGLUM02G28310, EPlOGLuG00000000236, OGLUM07G21150, OGLUM02G10700, OGLUM03G16800, OGLUM02G19050, OGLUM02G27080, OGLUM06G19680, OGLUM10G10110,
OGLUM08G15020, OGLUM05G05340, OGLUM12G14400, OGLUM07G16080, OGLUM05G14600, OGLUM02G18870, OGLUM11G14010, OGLUM10G08180, OGLUM02G08300, OGLUM09G20520, OGLUM06G26390, OGLUM07G06740, OGLUM10G10100, OGLUM12G02290, OGLUM11G20500, OGLUM09G03820, OGLUM08G20890, OGLUM08G14030, OGLUM05G00170, OGLUM04G11360, OGLUM09G14990, OGLUM06G13140, OGLUM12G04450, OGLUM03G24770, OGLUM04G12630,
OGLUM12G01640, OGLUM08G08830, OGLUM12G06590, OGLUM10G10470, OGLUM04G03260, OGLUM02G08950, OGLUM09G10250, OGLUM09G07680, OGLUM01G39180, OGLUM07G15940, OGLUM09G04700, OGLUM01G12810, OGLUM03G40260, OGLUM03G27310, OGLUM10G10680, OGLUM08G04180, OGLUM02G01330, EPlOGLuG00000000562, OGLUM04G05210, OGLUM12G12210, OGLUM03G13350, OGLUM02G28350, OGLUM08G10130, OGLUM06G11800, OGLUM09G20280,
OGLUM07G08010, OGLUM01G01620, OGLUM02G25260, OGLUM04G28340, OGLUM10G01020, OGLUM10G07950, OGLUM03G19080, OGLUM12G01170, OGLUM01G04650, EPlOGLuG00000000577, OGLUM02G25060, OGLUM03G30500, OGLUM09G20440, OGLUM12G07640, OGLUM02G02460, OGLUM03G21100, OGLUM01G17910, OGLUM06G00670, OGLUM10G02650, OGLUM05G03930, OGLUM05G11670, OGLUM09G06700, OGLUM01G19630, OGLUM08G17270, OGLUM05G10250,
OGLUM11G02020, OGLUM03G34430, OGLUM05G13900, OGLUM01G43390, OGLUM12G09650, OGLUM08G01420, OGLUM10G09480, OGLUM01G28830, EPlOGLuG00000002805, OGLUM06G23750, OGLUM11G17490, OGLUM05G17810, OGLUM01G30530, OGLUM04G16880, OGLUM11G06050, OGLUM04G08030, OGLUM06G04180, OGLUM07G08440, OGLUM01G22660, OGLUM03G09610, OGLUM05G24690, OGLUM03G24290, OGLUM04G10260, OGLUM01G47950, OGLUM05G01690,
OGLUM01G05110, OGLUM12G09990, OGLUM02G06680, OGLUM07G08930, OGLUM10G12380, OGLUM10G00470, OGLUM04G21740, OGLUM04G13140, OGLUM01G34470, OGLUM04G19390, OGLUM11G12680, OGLUM12G11740, OGLUM06G18240, OGLUM12G05660, OGLUM09G16730, OGLUM10G06240, OGLUM03G36830, OGLUM02G14760, OGLUM10G09040, OGLUM07G25210, OGLUM05G18850, OGLUM08G08890, OGLUM12G15020, OGLUM10G08320, OGLUM04G19430,
EPlOGLuG00000002971, OGLUM02G14220, OGLUM12G20620, OGLUM06G09530, OGLUM03G34370, OGLUM06G01130, OGLUM06G13630, OGLUM05G15830, OGLUM10G08510, OGLUM10G19090, OGLUM02G05660, OGLUM01G20890, OGLUM02G05280, OGLUM01G06160, OGLUM12G01580, OGLUM10G04850, OGLUM03G18600, OGLUM05G05330, OGLUM07G14390, OGLUM01G32350, OGLUM05G27010, OGLUM12G03770, OGLUM01G25100, OGLUM12G21630, OGLUM11G05530,
OGLUM04G23720, OGLUM02G12240, OGLUM09G09620, OGLUM01G25360, OGLUM06G28560, OGLUM09G15450, OGLUM06G28600, OGLUM10G14760, OGLUM12G16570, OGLUM08G02730, OGLUM08G18630, OGLUM10G14810, OGLUM12G16700, OGLUM04G24150, OGLUM01G02920, OGLUM06G21690, OGLUM09G04030, OGLUM06G08650, OGLUM08G06830, OGLUM07G05940, OGLUM04G02090, OGLUM05G12510, OGLUM06G17040, OGLUM08G05350, OGLUM08G08240,
OGLUM04G12010, OGLUM04G13470, OGLUM03G06490, OGLUM04G20080, OGLUM01G43560, OGLUM04G16440, OGLUM05G28710, OGLUM01G03370, OGLUM09G03100, OGLUM08G18850, OGLUM01G41710, OGLUM12G16420, OGLUM02G39400, OGLUM09G20060, OGLUM02G04490, OGLUM03G33710, OGLUM02G19850, OGLUM03G18450, OGLUM08G02720, OGLUM09G03680, OGLUM03G15620, OGLUM05G23080, OGLUM05G28840, OGLUM01G05560, OGLUM04G00220,
OGLUM12G13830, OGLUM03G39950, OGLUM05G03490, OGLUM11G02880, OGLUM01G23750, OGLUM04G24730, OGLUM02G09040, OGLUM10G15520, OGLUM05G18880, OGLUM01G00590, OGLUM09G09700, OGLUM12G20360, OGLUM01G05400, OGLUM08G07810, OGLUM04G28230, OGLUM10G12630, OGLUM08G03310, OGLUM05G11880, OGLUM04G29810, OGLUM09G00710, OGLUM06G28390, OGLUM02G32560, OGLUM10G02330, OGLUM12G02010, OGLUM01G29950,
OGLUM06G13250, OGLUM08G01080, OGLUM01G04550, OGLUM01G13360, OGLUM03G40420, OGLUM03G18810, OGLUM04G29860, OGLUM08G09500, OGLUM02G28690, OGLUM06G08220, OGLUM06G08260, OGLUM06G12360, OGLUM07G20690, OGLUM07G25040, OGLUM11G16490, OGLUM11G05510, OGLUM09G12500, OGLUM04G06920, OGLUM07G20710, OGLUM10G01630, OGLUM11G21290, OGLUM06G24320, OGLUM02G07720, OGLUM03G08410, OGLUM05G10300,
OGLUM03G34790, OGLUM03G03310, OGLUM12G04050, OGLUM06G29360, OGLUM09G09940, OGLUM05G16780, OGLUM09G00250, OGLUM12G19990, OGLUM02G05720, OGLUM06G24540, OGLUM05G26350, OGLUM01G08510, OGLUM07G06090, OGLUM05G19750, OGLUM09G15310, OGLUM01G42740, OGLUM03G02990, OGLUM09G17380, OGLUM04G10380, OGLUM11G10620, OGLUM01G13990, OGLUM08G17540, OGLUM06G00190, OGLUM06G22940, OGLUM03G05790,
OGLUM04G23480, OGLUM12G19440, OGLUM06G11380, OGLUM04G15580, OGLUM02G01100, OGLUM09G20130, OGLUM03G33900, OGLUM09G00770, OGLUM02G08340, OGLUM08G19110, OGLUM03G40210, OGLUM01G48870, OGLUM02G10910, OGLUM12G09880, OGLUM02G05840, OGLUM05G29690, OGLUM05G11790, EPlOGLuG00000002362, OGLUM04G00570, OGLUM01G34330, OGLUM07G08040, OGLUM01G06950, OGLUM12G15090, OGLUM05G26860, OGLUM02G36320,
OGLUM02G11770, OGLUM08G00920, OGLUM03G25300, OGLUM07G11580, OGLUM04G26650, OGLUM10G00070, OGLUM01G11960, OGLUM07G26660, OGLUM05G29390, OGLUM01G00100, OGLUM11G01040, OGLUM06G18470, OGLUM05G15210, OGLUM02G00250, OGLUM10G17200, OGLUM03G19400, OGLUM05G04170, OGLUM03G40850, OGLUM01G22380, OGLUM08G25250, OGLUM06G20730, OGLUM05G15310, OGLUM03G01100, OGLUM08G21880, OGLUM02G15650,
OGLUM12G00900, OGLUM03G03820, OGLUM10G11140, OGLUM03G35310, OGLUM08G16830, OGLUM08G23410, OGLUM02G21180, OGLUM05G25150, OGLUM12G05140, OGLUM09G02400, OGLUM11G15950, OGLUM03G00330, OGLUM11G22960, OGLUM12G20990, OGLUM02G19020, OGLUM06G10380, OGLUM01G26960, OGLUM03G06100, OGLUM03G27760, OGLUM09G14480, OGLUM07G23630, OGLUM07G15790, OGLUM02G39570, EPlOGLuG00000002545, OGLUM01G22110,
OGLUM01G38160, OGLUM02G23290, OGLUM12G10020, OGLUM04G02640, OGLUM06G14870, OGLUM05G03520, OGLUM06G12290, OGLUM06G06890, OGLUM11G11090, OGLUM02G36170, OGLUM04G15420, OGLUM03G23960, OGLUM07G25360, OGLUM01G06660, OGLUM06G06710, OGLUM07G14320, EPlOGLuG00000002313, OGLUM07G04520, OGLUM07G06570, OGLUM07G03200, OGLUM11G22390, OGLUM08G18380, OGLUM06G05830, OGLUM01G47120, OGLUM06G05750,
OGLUM08G03640, OGLUM08G17590, OGLUM11G22840, OGLUM01G17730, OGLUM11G02830, OGLUM12G01810, OGLUM03G30270, OGLUM11G13210, OGLUM07G21790, OGLUM02G17690, OGLUM06G06420, OGLUM03G09850, OGLUM04G18420, OGLUM07G22570, OGLUM03G17240, OGLUM02G08400, OGLUM08G20220, OGLUM10G03330, OGLUM11G12490, OGLUM01G07900, OGLUM05G22620, OGLUM01G25600, OGLUM02G07000, OGLUM02G13120, OGLUM02G28880,
OGLUM02G16330, OGLUM04G12850, OGLUM10G03470, OGLUM08G11960, OGLUM01G34930, OGLUM01G29880, OGLUM01G30970, OGLUM01G17850, OGLUM08G21750, OGLUM05G19550, OGLUM04G05800, OGLUM06G04000, OGLUM12G05790, OGLUM05G20400, OGLUM11G04530, OGLUM05G23190, OGLUM04G14770, OGLUM07G22240, OGLUM01G22270, OGLUM03G36100, OGLUM06G22640, OGLUM02G29890, OGLUM03G35930, OGLUM03G34460, OGLUM02G01840,
OGLUM01G10880, OGLUM02G01570, OGLUM08G01590, OGLUM06G20350, OGLUM09G12140, OGLUM12G19170, OGLUM03G39640, OGLUM07G22910, OGLUM10G19310, OGLUM10G15160, OGLUM07G18330, OGLUM01G39330, OGLUM04G12960, OGLUM12G07120, OGLUM05G05310, OGLUM01G35830, OGLUM03G35450, OGLUM05G00640, OGLUM03G10340, OGLUM01G29710, OGLUM06G16800, OGLUM12G07190, OGLUM03G40940, OGLUM08G09260, OGLUM11G14080,
OGLUM08G19910, OGLUM04G15620, OGLUM03G10170, OGLUM01G03650, OGLUM03G40520, OGLUM02G35520, OGLUM01G04370, OGLUM11G13100, OGLUM10G06580, OGLUM04G05480, OGLUM03G13770, OGLUM05G09920, OGLUM07G23710, OGLUM02G05110, OGLUM03G28790, OGLUM01G24730, OGLUM03G27540, OGLUM01G13150, OGLUM08G10640, OGLUM11G05740, OGLUM12G10110, OGLUM08G19290, OGLUM12G07900, OGLUM04G25440, OGLUM02G39410,
OGLUM05G06710, OGLUM08G04110, OGLUM02G36650, OGLUM12G05280, OGLUM01G33430, OGLUM01G28140, OGLUM09G00980, OGLUM12G17860, OGLUM03G11230, OGLUM03G33310, OGLUM12G21250, OGLUM07G20870, OGLUM07G18350, OGLUM04G24460, OGLUM10G16100, OGLUM03G18690, OGLUM12G18990, OGLUM10G09640, OGLUM05G05050, OGLUM10G07000, OGLUM08G05680, OGLUM06G27380, OGLUM04G28800, OGLUM12G03760, OGLUM03G14270,
OGLUM11G16680, OGLUM11G21100, OGLUM02G34640, OGLUM02G23580, OGLUM08G21430, OGLUM04G30660, OGLUM11G22760, OGLUM02G36960, OGLUM02G24160, OGLUM03G20130, OGLUM11G13790, EPlOGLuG00000000286, OGLUM07G07260, OGLUM02G23810, OGLUM02G33960, OGLUM01G34380, OGLUM08G12540, OGLUM03G03730, OGLUM03G33350, OGLUM03G38160, OGLUM10G06900, OGLUM01G42750, OGLUM03G30890, OGLUM08G02790, OGLUM06G28740,
OGLUM02G22710, OGLUM01G38360, OGLUM09G08210, OGLUM09G01910, OGLUM03G00960, OGLUM04G08570, OGLUM05G29550, OGLUM04G21880, OGLUM03G40060, OGLUM03G30280, OGLUM10G16500, OGLUM02G12380, OGLUM03G31000, OGLUM05G24230, OGLUM03G28630, OGLUM03G06310, OGLUM01G45300, OGLUM02G11740, OGLUM06G27840, OGLUM12G19570, OGLUM04G16150, OGLUM02G23980, OGLUM03G35720, OGLUM03G17550, OGLUM11G17240,
OGLUM06G07860, OGLUM03G07120, OGLUM08G03980, OGLUM05G20120, OGLUM02G09000, OGLUM03G12700, OGLUM07G14310, OGLUM02G32080, OGLUM02G10550, OGLUM11G19860, OGLUM05G16630, OGLUM03G20580, OGLUM11G06980, OGLUM09G14830, OGLUM07G00250, OGLUM09G20810, OGLUM07G01520, OGLUM01G49180, OGLUM05G04960, OGLUM01G22100, OGLUM04G14450, OGLUM04G24360, OGLUM05G09520, EPlOGLuG00000002930, OGLUM05G25650,
OGLUM05G04070, OGLUM01G06140, OGLUM01G38410, OGLUM03G04160, OGLUM09G17180, OGLUM09G14190, OGLUM08G18940, OGLUM06G22900, OGLUM05G10550, OGLUM02G05890, OGLUM02G37590, OGLUM01G02860, OGLUM11G20350, OGLUM03G29210, OGLUM05G05700, OGLUM02G15370, OGLUM01G15850, OGLUM02G39200, OGLUM12G18780, OGLUM12G06350, EPlOGLuG00000000725, OGLUM01G22340, OGLUM01G25680, OGLUM09G01300, OGLUM01G49930,
OGLUM02G15950, OGLUM02G36370, OGLUM06G27120, OGLUM11G03460, OGLUM01G41770, OGLUM06G16660, OGLUM08G02550, OGLUM03G25900, OGLUM05G04360, OGLUM12G04760, OGLUM07G20230, OGLUM08G16910, OGLUM03G30700, OGLUM07G20990, OGLUM10G15010, OGLUM12G19260, OGLUM08G00290, OGLUM08G01720, OGLUM12G20490, OGLUM03G38810, OGLUM02G19290, OGLUM12G00060, OGLUM02G39520, OGLUM09G13700, OGLUM04G02010,
OGLUM12G13810, OGLUM02G09030, OGLUM11G13200, OGLUM04G08930, OGLUM10G14870, OGLUM04G23290, OGLUM06G26870, OGLUM01G36990, OGLUM09G08020, OGLUM01G43190, OGLUM12G15820, OGLUM03G28740, OGLUM09G13970, OGLUM03G18520, OGLUM01G44350, OGLUM04G07480, OGLUM05G08740, OGLUM06G09280, OGLUM07G06260, OGLUM10G12420, OGLUM11G15060, OGLUM12G10150, OGLUM01G19860, OGLUM04G11650, OGLUM02G12120,
OGLUM10G04380, OGLUM01G46230, OGLUM10G19190, OGLUM02G08650, OGLUM04G08470, OGLUM05G23070, OGLUM07G19090, OGLUM12G16660, OGLUM04G09330, OGLUM08G20990, OGLUM09G04110, OGLUM12G13560, OGLUM06G21510, OGLUM02G29320, OGLUM03G14040, OGLUM05G26910, OGLUM04G26460, OGLUM06G25040, OGLUM01G42940, OGLUM05G03600, OGLUM03G02210, OGLUM07G19590, OGLUM06G27530, OGLUM12G03190, OGLUM02G18170,
OGLUM01G43490, OGLUM11G08340, OGLUM07G01370, OGLUM07G02380, OGLUM01G43170, OGLUM09G05900, OGLUM02G38200, OGLUM12G21070, OGLUM08G16820, OGLUM05G26190, OGLUM06G23610, OGLUM07G05110, OGLUM09G20700, OGLUM06G25940, OGLUM12G14290, OGLUM01G07320, OGLUM10G06470, OGLUM10G12070, OGLUM08G16130, OGLUM02G29480, OGLUM03G12170, OGLUM12G10950, OGLUM07G02850, OGLUM03G02780, OGLUM09G08640,
OGLUM09G19050, OGLUM03G33460, OGLUM03G25880, OGLUM02G36040, OGLUM12G10660, OGLUM12G15600, OGLUM01G03460, OGLUM01G25660, OGLUM06G15900, OGLUM06G24510, OGLUM01G16900, OGLUM12G08520, OGLUM12G02140, OGLUM06G19590, OGLUM03G03190, OGLUM03G04950, OGLUM03G32270, OGLUM12G09280, OGLUM10G05790, OGLUM09G00240, OGLUM01G07160, OGLUM11G22670, OGLUM03G29140, OGLUM01G04300, OGLUM02G02370,
OGLUM03G14300, OGLUM04G13260, EPlOGLuG00000001924, OGLUM06G06040, OGLUM01G05090, OGLUM02G38030, EPlOGLuG00000003369, OGLUM04G06250, OGLUM02G35400, OGLUM01G48230, OGLUM10G00100, OGLUM11G14970, OGLUM12G13720, OGLUM06G01970, OGLUM12G09810, OGLUM02G22480, OGLUM12G08060, OGLUM01G18320, OGLUM02G38340, OGLUM06G02360, OGLUM06G23220, OGLUM07G02530, OGLUM01G21760, OGLUM12G01260, OGLUM02G22300,
OGLUM02G28480, OGLUM09G03020, OGLUM01G09700, OGLUM08G11450, OGLUM01G17220, OGLUM11G01410, OGLUM02G37970, OGLUM01G48510, EPlOGLuG00000002305, OGLUM03G41430, OGLUM03G16460, OGLUM06G00950, OGLUM02G23020, OGLUM05G14570, OGLUM05G18500, OGLUM01G29640, OGLUM01G49820, OGLUM07G07760, OGLUM05G14080, OGLUM01G33990, OGLUM03G32020, OGLUM06G22530, OGLUM01G36750, OGLUM04G07140, OGLUM02G03850,
OGLUM11G00040, OGLUM12G08870, OGLUM03G01800, OGLUM07G20800, OGLUM03G29890, OGLUM07G00140, OGLUM03G06420, OGLUM10G17520, OGLUM02G09630, OGLUM07G13620, OGLUM06G06960, OGLUM02G39170, OGLUM02G35570, OGLUM05G15720, OGLUM02G36590, OGLUM01G06890, OGLUM01G17770, OGLUM08G07020, OGLUM04G18390, OGLUM02G19110, OGLUM06G11140, OGLUM04G01970, OGLUM04G06090, OGLUM05G20440, OGLUM01G04080,
OGLUM01G13530, OGLUM10G19970, OGLUM02G10480, OGLUM04G19610, OGLUM02G19500, OGLUM10G13260, OGLUM01G34570, OGLUM03G31720, OGLUM09G10950, OGLUM02G27320, OGLUM10G03220, OGLUM02G08170, OGLUM01G45390, OGLUM02G20060, OGLUM03G06090, EPlOGLuG00000002781, OGLUM10G19420, OGLUM01G08330, OGLUM08G07130, OGLUM06G22660, OGLUM03G27800, OGLUM04G06840, OGLUM06G22500, OGLUM02G29560, OGLUM05G23020,
OGLUM06G09820, OGLUM05G28090, OGLUM11G00720, OGLUM12G14640, OGLUM03G19380, OGLUM07G17360, OGLUM04G13460, OGLUM03G16080, OGLUM04G25680, OGLUM11G08500, OGLUM10G15170, OGLUM12G14770, OGLUM02G00700, OGLUM10G18890, OGLUM09G11570, OGLUM05G03540, OGLUM07G19710, OGLUM07G27280, OGLUM10G05450, OGLUM03G29030, OGLUM02G20820, OGLUM08G11830, OGLUM11G02800, OGLUM01G42090, OGLUM03G13240,
OGLUM01G15540, OGLUM01G09310, OGLUM03G24760, OGLUM03G23900, OGLUM10G08650, OGLUM01G21590, OGLUM08G13440, OGLUM07G15630, OGLUM01G01450, OGLUM02G10250, OGLUM01G28540, OGLUM06G02500, OGLUM05G24270, OGLUM07G18850, OGLUM11G11890, OGLUM03G04030, OGLUM02G14300, OGLUM07G20760, OGLUM10G13470, OGLUM09G13720, OGLUM09G19670, OGLUM01G41130, OGLUM01G20260, OGLUM02G19610, OGLUM12G13350,
OGLUM01G38030, OGLUM03G32830, OGLUM01G15040, OGLUM07G02210, OGLUM06G24280, OGLUM01G02570, OGLUM04G29590, OGLUM01G27610, OGLUM02G35990, OGLUM09G04530, OGLUM01G38600, OGLUM02G12600, OGLUM03G28730, OGLUM06G27640, OGLUM06G05370, OGLUM03G17440, OGLUM04G24640, OGLUM02G04750, OGLUM02G30410, OGLUM01G28020, OGLUM01G19980, OGLUM03G14720, OGLUM01G04260, OGLUM08G16950, OGLUM02G24990,
OGLUM04G28950, OGLUM02G05300, OGLUM07G09820, OGLUM05G06070, OGLUM01G28460, OGLUM04G05050, OGLUM01G32110, OGLUM06G14700, OGLUM06G15980, EPlOGLuG00000000127, OGLUM01G03490, OGLUM03G29920, OGLUM10G08670, OGLUM08G19640, OGLUM11G07700, OGLUM04G16960, OGLUM06G04270, OGLUM06G13810, OGLUM10G03180, OGLUM01G26130, OGLUM10G09990, OGLUM04G13530, OGLUM11G04170, OGLUM01G36520, OGLUM04G05220,
OGLUM05G28310, OGLUM01G43610, OGLUM11G08570, OGLUM02G00090, OGLUM06G19480, OGLUM04G27120, OGLUM07G21860, OGLUM03G27870, OGLUM08G02760, OGLUM10G17760, OGLUM02G15880, OGLUM04G14910, OGLUM01G20030, OGLUM09G17510, OGLUM01G04410, OGLUM01G25010, OGLUM04G30780, OGLUM09G05660, OGLUM11G16900, OGLUM05G23000, OGLUM02G38760, OGLUM10G17870, OGLUM04G13360, OGLUM05G14280, OGLUM11G02130,
OGLUM09G04890, OGLUM02G31270, OGLUM03G28530, OGLUM06G11190, OGLUM01G27420, OGLUM10G19020, OGLUM08G14040, OGLUM03G36990, OGLUM06G13540, OGLUM08G22370, OGLUM09G00290, OGLUM11G17290, OGLUM06G17690, OGLUM03G19850, OGLUM06G10910, OGLUM07G09830, OGLUM06G15680, OGLUM12G03720, OGLUM10G02840, OGLUM07G02090, OGLUM02G14210, OGLUM02G10690, OGLUM11G11150, OGLUM01G26110, OGLUM04G22960,
OGLUM03G19950, OGLUM05G01950, OGLUM05G06780, OGLUM01G41810, OGLUM01G39500, OGLUM05G00730, OGLUM03G30400, OGLUM03G13660, OGLUM12G12480, OGLUM11G17800, OGLUM02G19130, OGLUM03G28620, OGLUM03G36870, OGLUM09G11870, OGLUM02G38680, OGLUM06G18660, OGLUM11G11590, OGLUM01G48880, OGLUM02G17020, OGLUM11G16000, OGLUM06G20130, OGLUM04G10450, OGLUM05G09880, OGLUM11G04700, OGLUM07G20190,
OGLUM05G02980, EPlOGLuG00000000274, OGLUM08G11320, OGLUM11G03600, OGLUM08G15400, OGLUM09G06100, OGLUM02G25780, OGLUM01G11080, OGLUM05G20900, OGLUM06G06450, OGLUM09G04240, OGLUM05G13250, OGLUM01G24200, OGLUM06G21650, OGLUM04G27700, OGLUM04G17810, OGLUM02G04990, OGLUM04G29520, OGLUM02G00500, OGLUM05G27810, OGLUM02G25310, OGLUM03G13720, OGLUM01G07380, OGLUM08G06440, OGLUM07G03270,
OGLUM09G07530, OGLUM06G19050, OGLUM09G17630, OGLUM08G09830, OGLUM07G05810, OGLUM11G10960, OGLUM03G40510, OGLUM03G03240, OGLUM12G05260, OGLUM04G23140, OGLUM01G36900, OGLUM01G48630, OGLUM05G04320, OGLUM06G05800, OGLUM06G26810, OGLUM11G14160, OGLUM04G02580, OGLUM10G19590, OGLUM03G40140, OGLUM01G23980, OGLUM09G00040, EPlOGLuG00000002298, OGLUM11G17200, OGLUM04G22800, OGLUM02G16950,
OGLUM03G04560, OGLUM05G05930, OGLUM12G20310, OGLUM02G29940, OGLUM04G22020, OGLUM02G28530, OGLUM09G14680, OGLUM05G29130, OGLUM08G11470, OGLUM02G30950, OGLUM06G26260, OGLUM12G05130, OGLUM02G06690, OGLUM02G14520, OGLUM11G12700, OGLUM01G37530, OGLUM10G09670, OGLUM12G20880, OGLUM07G15370, OGLUM08G00810, OGLUM06G21570, OGLUM05G06360, OGLUM12G19960
